Urea degradation in Linderina pennispora

Class: Nitrogen metabolism. Proteins placed by automatic annotation (unreviewed entries).

Other members. Genes: DL89DRAFT_275733 (A0A1Y1W191), DL89DRAFT_267658 (A0A1Y1W7S4)
